Polyamine metabolism > putrescine biosynthesis > plastidial/nuclear pathway > agmatine iminohydrolase
Erigeron canadensis, MapMan bin assignment (PLAZA 5.0)

Identifier: 8.1.1.2
Parent bin: Polyamine metabolism > putrescine biosynthesis > plastidial/nuclear pathway

Genes assigned to this bin (1):
- ECA232G0381
